# Limd1
Organism: Rattus norvegicus (translated from human by orthology)
Identifier: B5DEH0
Protein name: LIM domain-containing protein 1

Regulation collected from pathway and interaction resources:
- Cdk1 (Cyclin-dependent kinase 1) acts on Limd1 [NetworKIN, PhosphoSite; PMID 17570479]
- Hipk3 acts on Limd1 [HPRD, PhosphoPoint, SPIKE; PMID 15231748]
- Mapk8 acts on Limd1 [NetworKIN, PhosphoSite; PMID 17570479]
- Signalling regulators without a cited paper, each acts on Limd1: D4A5V8 [PhosphoSite]
- A0A0G2JSI8 regulates transcription of Limd1 [HTRIdb; PMID 20610535]
- Foxp3 regulates transcription of Limd1 [HTRIdb; PMID 20554955]
- Phosphorylation at Ser408 by Cdk1 [PhosphoSite]; D4A5V8 [PhosphoSite]; Mapk8 [PhosphoSite]